# Vesicle trafficking > exocytic trafficking > secretory vesicle trafficking > ECHIDNA-YIP trafficking complex

Organism: Durio zibethinus
Source: MapMan bin assignment (PLAZA 5.0)

Vesicle trafficking > exocytic trafficking > secretory vesicle trafficking > ECHIDNA-YIP trafficking complex > component ECHIDNA (5):
Duzib133G0299, Duzib128G0433, Duzib177G0300, Duzib138G0643, Duzib106G1676

Vesicle trafficking > exocytic trafficking > secretory vesicle trafficking > ECHIDNA-YIP trafficking complex > component YIP4 (3):
Duzib192G0054 Duzib235G0677 Duzib160G0168

Vesicle trafficking > exocytic trafficking > secretory vesicle trafficking > ECHIDNA-YIP trafficking complex > component YIP5 (2):
- Duzib177G0896
- Duzib106G1630

Identifier: 22.5.3.2
Parent bin: Vesicle trafficking > exocytic trafficking > secretory vesicle trafficking
Child terms with annotated genes: Vesicle trafficking > exocytic trafficking > secretory vesicle trafficking > ECHIDNA-YIP trafficking complex > component ECHIDNA (5); Vesicle trafficking > exocytic trafficking > secretory vesicle trafficking > ECHIDNA-YIP trafficking complex > component YIP4 (3); Vesicle trafficking > exocytic trafficking > secretory vesicle trafficking > ECHIDNA-YIP trafficking complex > component YIP5 (2)
